Pentose phosphate pathway in Pedobacter frigoris

Class: Carbohydrate degradation. Proteins placed by automatic annotation (unreviewed entries).

Sub-pathway: D-glyceraldehyde 3-phosphate and beta-D-fructose 6-phosphate from D-ribose 5-phosphate and D-xylulose 5-phosphate (non-oxidative stage)
Step 2 of 3: transaldolase (EC 2.2.1.2). Genes: fsa (FA047_04930, A0A4U1CR96)
  D-sedoheptulose 7-phosphate + D-glyceraldehyde 3-phosphate = D-erythrose 4-phosphate + beta-D-fructose 6-phosphate [RHEA:17053]

Sub-pathway: D-ribulose 5-phosphate from D-glucose 6-phosphate (oxidative stage)
Step 1 of 3: glucose-6-phosphate dehydrogenase (NADP(+)) (EC 1.1.1.49); glucose-6-phosphate dehydrogenase [NAD(P)(+)] (EC 1.1.1.363). Genes: zwf (FA047_03510, A0A4U1CNS9)
  D-glucose 6-phosphate + NADP(+) = 6-phospho-D-glucono-1,5-lactone + NADPH + H(+) [RHEA:15841]
Step 2 of 3: 6-phosphogluconolactonase (EC 3.1.1.31). Genes: pgl (FA047_03505, A0A4U1CNY0)
  6-phospho-D-glucono-1,5-lactone + H2O = 6-phospho-D-gluconate + H(+) [RHEA:12556]
Step 3 of 3: phosphogluconate dehydrogenase (NADP(+)-dependent, decarboxylating) (EC 1.1.1.44). Genes: gndA (FA047_03515, A0A4U1CQR4)
  6-phospho-D-gluconate + NADP(+) = D-ribulose 5-phosphate + CO2 + NADPH [RHEA:10116]
